Cellular respiration > oxidative phosphorylation > NADH dehydrogenase complex > non-core modules > beta subcomplex > component NDUFB8
Glycine max, MapMan bin assignment (PLAZA 5.0)

Identifier: 2.4.1.4.2.6
Parent bin: Cellular respiration > oxidative phosphorylation > NADH dehydrogenase complex > non-core modules > beta subcomplex

Genes assigned to this bin (2):
- LOC100306514 (NADH-ubiquinone oxidoreductase ASHI subunit family protein)
- LOC100499749 (uncharacterized LOC100499749)
